Organism: Oreochromis niloticus. Proteins placed by automatic annotation (unreviewed entries).

Sub-pathway: S-methyl-5-thio-alpha-D-ribose 1-phosphate from S-methyl-5'-thioadenosine (phosphorylase route)
Step 1 of 1: S-methyl-5'-thioadenosine phosphorylase (EC 2.4.2.28). Genes: MTAP (I3KLX3)
  S-methyl-5'-thioadenosine + phosphate = 5-(methylsulfanyl)-alpha-D-ribose 1-phosphate + adenine [RHEA:11852]

Sub-pathway: L-methionine from S-methyl-5-thio-alpha-D-ribose 1-phosphate
Step 1 of 6: S-methyl-5-thioribose-1-phosphate isomerase (EC 5.3.1.23). Genes: MRI1 (I3KML1)
  5-(methylsulfanyl)-alpha-D-ribose 1-phosphate = 5-(methylsulfanyl)-D-ribulose 1-phosphate [RHEA:19989]
Step 2 of 6: methylthioribulose 1-phosphate dehydratase (EC 4.2.1.109). Genes: APIP (I3JEZ5)
  5-(methylsulfanyl)-D-ribulose 1-phosphate = 5-methylsulfanyl-2,3-dioxopentyl phosphate + H2O [RHEA:15549]
Step 3 of 6: acireductone synthase (EC 3.1.3.77). Genes: ENOPH1 (I3KE18)
  5-methylsulfanyl-2,3-dioxopentyl phosphate + H2O = 1,2-dihydroxy-5-(methylsulfanyl)pent-1-en-3-one + phosphate [RHEA:21700]
Step 5 of 6: acireductone dioxygenase (Ni(2+)-requiring) (EC 1.13.11.53); acireductone dioxygenase (Fe(2+)-requiring) (EC 1.13.11.54). Genes: ADI1 (I3K0Q7)
  1,2-dihydroxy-5-(methylsulfanyl)pent-1-en-3-one + O2 = 3-(methylsulfanyl)propanoate + CO + formate + 2 H(+) [RHEA:14161]
  1,2-dihydroxy-5-(methylsulfanyl)pent-1-en-3-one + O2 = 4-methylsulfanyl-2-oxobutanoate + formate + 2 H(+) [RHEA:24504]

Pathway: L-methionine biosynthesis via salvage pathway (amino-acid biosynthesis) in Oreochromis niloticus.
